Pathway: FoxO signaling pathway - Indicator indicator (greater honeyguide)
KEGG pathway iin04068
Organism: Indicator indicator (greater honeyguide) (Eukaryotes > Animals > Birds > other Telluraves)
Genes are placed on KEGG's reference pathway by orthology. The organism may not use every step.
Only part of this genome's gene assignments is listed here.
Class: Environmental Information Processing > Signal transduction

The forkhead box O (FOXO) family of transcription factors regulates the expression of genes in cellular physiological events including apoptosis, cell-cycle control, glucose metabolism, oxidative stress resistance, and longevity. A central regulatory mechanism of FOXO proteins is phosphorylation by the serine-threonine kinase Akt/protein kinase B (Akt/PKB), downstream of phosphatidylinositol 3-kinase (PI3K), in response to insulin or several growth factors. Phosphorylation at three conserved residues results in the export of FOXO proteins from the nucleus to the cytoplasm, thereby decreasing expression of FOXO target genes. In contrast, the stress-activated c-Jun N-terminal kinase (JNK) and the energy sensing AMP-activated protein kinase (AMPK), upon oxidative and nutrient stress stimuli phosphorylate and activate FoxOs. Aside from PKB, JNK and AMPK, FOXOs are regulated by multiple players through several post-translational modifications, including phosphorylation, but also acetylation, methylation and ubiquitylation.

Interactions and regulation (reference wiring, genes placed by orthology)
- TGFB2/TGFB3 activates TGFBR1/TGFBR2/128967208 [TGFBR2].
- TGFBR1/TGFBR2/128967208 [TGFBR2] activates SMAD3.
- ADP activates STK11.
- STK11 activates PRKAA2 group (PRKAA2, PRKAA1, PRKAB2, PRKAB1, PRKAG3, PRKAG2, PRKAG1) and FOXO1/FOXO3/FOXO4 by phosphorylation.
- PRKAA2 group activates FOXO1/FOXO3/FOXO4 by phosphorylation.
- AMP activates STK11.
- SMAD4/128979913 [SMAD4] activates SMAD3.
- MAPK8/MAPK9/MAPK10 activates FOXO1/FOXO3/FOXO4 by phosphorylation.
- STK4 activates FOXO1/FOXO3/FOXO4 by phosphorylation.
- NLK inhibits FOXO1/FOXO3/FOXO4 by phosphorylation.
- IGF1 activates IGF1R.
- IGF1R activates IRS1.
- IRS1 activates PIK3CB group (PIK3CB, PIK3CA, PIK3CD, PIK3R3, PIK3R2, PIK3R1).
- PIK3CB group activates Phosphatidylinositol-3,4,5-trisphosphate.
- Phosphatidylinositol-3,4,5-trisphosphate activates PDPK1.
- PDPK1 activates CHUK/IKBKB, AKT3/AKT1 and SGK1/SGK2/SGK3 by phosphorylation.
- SGK1/SGK2/SGK3 inhibits FOXO1/FOXO3/FOXO4 by phosphorylation.
- AKT3/AKT1 activates CHUK/IKBKB by phosphorylation.
- AKT3/AKT1 inhibits FOXO1/FOXO3/FOXO4 by phosphorylation.
- CHUK/IKBKB inhibits FOXO1/FOXO3/FOXO4 by phosphorylation.
- HOMER2/HOMER3/HOMER1 indirectly activates PIK3CB group.
- SETD7 inhibits FOXO1/FOXO3/FOXO4 by methylation.
- IL6 indirectly activates STAT3.
- STAT3 activates FOXO1/FOXO3/FOXO4.
- IL10 indirectly activates STAT3.
- MAPK14 group (MAPK14, MAPK13, MAPK12, MAPK11) activates FOXO1/FOXO3/FOXO4 by phosphorylation.
- USP7 inhibits FOXO1/FOXO3/FOXO4.
- FOXO1/FOXO3/FOXO4 induces expression of CCNB2/CCNB3, CCND1/CCND2, 128979436 [CDKN2B], CDKN1B, PLK1 group (PLK1, PLK2, PLK3, PLK4), GADD45A/GADD45G, FASLG, TNFSF10, BNIP3, GABARAPL1/GABARAPL2, CAT, SOD2, PCK1, G6PC2/G6PC1, KLF2, S1PR1/S1PR4, RAG1 and FBXO25/FBXO32.
- EGF activates EGFR.
- EGFR activates GRB2.
- GRB2 activates SOS1/SOS2.
- SOS1/SOS2 activates KRAS/NRAS.
- KRAS/NRAS activates BRAF/RAF1.
- BRAF/RAF1 activates MAP2K1/MAP2K2 by phosphorylation.
- MAP2K1/MAP2K2 activates MAPK1 by phosphorylation.
- MAPK1 inhibits FOXO1/FOXO3/FOXO4 by phosphorylation.

Genes
- PIK3CB (128970641): phosphatidylinositol-4,5-bisphosphate 3-kinase catalytic subunit alpha/beta/delta [K00922; EC 2.7.1.153]
- PIK3CA (128970935): phosphatidylinositol-4,5-bisphosphate 3-kinase catalytic subunit alpha/beta/delta [K00922; EC 2.7.1.153]
- PIK3CD (128977418): phosphatidylinositol-4,5-bisphosphate 3-kinase catalytic subunit alpha/beta/delta [K00922; EC 2.7.1.153]
- G6PC2 (128967113): glucose-6-phosphatase [K01084; EC 3.1.3.9]
- G6PC1 (128978809): glucose-6-phosphatase [K01084; EC 3.1.3.9]
- PCK1 (128975017): phosphoenolpyruvate carboxykinase (GTP) [K01596; EC 4.1.1.32]
- PIK3R3 (128969723): phosphoinositide-3-kinase regulatory subunit alpha/beta/delta [K02649]
- PIK3R2 (128978213): phosphoinositide-3-kinase regulatory subunit alpha/beta/delta [K02649]
- PIK3R1 (128979761): phosphoinositide-3-kinase regulatory subunit alpha/beta/delta [K02649]
- SOS1 (128969046): son of sevenless [K03099]
- SOS2 (128981315): son of sevenless [K03099]
- CAT (128973842): catalase [K03781; EC 1.11.1.6]
- S1PR1 (128969709): sphingosine 1-phosphate receptor 1 [K04288]
- S1PR4 (128978401): sphingosine 1-phosphate receptor 4 [K04293]
- EGF (128968558): epidermal growth factor [K04357]
- EGFR (128969919): epidermal growth factor receptor [K04361; EC 2.7.10.1]
- GRB2 (128976447): growth factor receptor-bound protein 2 [K04364]
- BRAF (128971306): B-Raf proto-oncogene serine/threonine-protein kinase [K04365; EC 2.7.11.1]
- RAF1 (128971760): RAF proto-oncogene serine/threonine-protein kinase [K04366; EC 2.7.11.1]
- MAP2K1 (128972032): mitogen-activated protein kinase kinase 1 [K04368; EC 2.7.12.2]
- MAP2K2 (128978293): mitogen-activated protein kinase kinase 2 [K04369; EC 2.7.12.2]
- MAPK1 (128975794): mitogen-activated protein kinase 1/3 [K04371; EC 2.7.11.24]
- 128967208: TGF-beta receptor type-2 [K04388; EC 2.7.11.30]
- TGFBR2 (128969886): TGF-beta receptor type-2 [K04388; EC 2.7.11.30]
- FASLG (128969624): tumor necrosis factor ligand superfamily member 6 [K04389]
- GADD45A (128969401): growth arrest and DNA-damage-inducible protein [K04402]
- GADD45G (128979576): growth arrest and DNA-damage-inducible protein [K04402]
- STK4 (128975009): serine/threonine kinase 4 [K04411]
- MAPK8 (128968118): mitogen-activated protein kinase 8/9/10 (c-Jun N-terminal kinase) [K04440; EC 2.7.11.24]
- MAPK9 (128973042): mitogen-activated protein kinase 8/9/10 (c-Jun N-terminal kinase) [K04440; EC 2.7.11.24]
- MAPK10 (128975485): mitogen-activated protein kinase 8/9/10 (c-Jun N-terminal kinase) [K04440; EC 2.7.11.24]
- MAPK14 (128978007): p38 MAP kinase [K04441; EC 2.7.11.24]
- MAPK13 (128978008): p38 MAP kinase [K04441; EC 2.7.11.24]
- MAPK12 (128980824): p38 MAP kinase [K04441; EC 2.7.11.24]
- MAPK11 (128981209): p38 MAP kinase [K04441; EC 2.7.11.24]
- AKT3 (128980721): RAC serine/threonine-protein kinase [K04456; EC 2.7.11.1]
- AKT1 (128981823): RAC serine/threonine-protein kinase [K04456; EC 2.7.11.1]
- CHUK (128980274): inhibitor of nuclear factor kappa-B kinase subunit alpha [K04467; EC 2.7.11.10]
- NLK (128976958): nemo like kinase [K04468; EC 2.7.11.24]
- EP300 (128971475): E1A/CREB-binding protein [K04498; EC 2.3.1.48]
- CREBBP (128974665): E1A/CREB-binding protein [K04498; EC 2.3.1.48]
- SMAD4 (128971725): mothers against decapentaplegic homolog 4 [K04501]
- 128979913: mothers against decapentaplegic homolog 4 [K04501]
- CCND1 (128974000): G1/S-specific cyclin-D1 [K04503]
- INS (128974108): insulin [K04526]
- SOD2 (128980764): superoxide dismutase, Fe-Mn family [K04564; EC 1.15.1.1]
- TGFBR1 (128967598): TGF-beta receptor type-1 [K04674; EC 2.7.11.30]
- 128979436: cyclin-dependent kinase inhibitor 2B [K04685]
- STAT3 (128978756): signal transducer and activator of transcription 3 [K04692]
- TNFSF10 (128970819): tumor necrosis factor ligand superfamily member 10 [K04721]
- IGF1R (128972387): insulin-like growth factor 1 receptor [K05087; EC 2.7.10.1]
- IL6 (128969858): interleukin 6 [K05405]
- IL10 (128978135): interleukin 10 [K05443]
- IGF1 (128971192): insulin-like growth factor 1 [K05459]
- PDPK1 (128974439): 3-phosphoinositide dependent protein kinase-1 [K06276; EC 2.7.11.1]
- CDKN1B (128980981): cyclin-dependent kinase inhibitor 1B [K06624]
- PLK1 (128974618): polo-like kinase 1 [K06631; EC 2.7.11.21]
- MDM2 (128980878): E3 ubiquitin-protein ligase Mdm2 [K06643; EC 2.3.2.27]
- PRKAA2 (128969682): 5'-AMP-activated protein kinase, catalytic alpha subunit [K07198; EC 2.7.11.31]
- PRKAA1 (128979148): 5'-AMP-activated protein kinase, catalytic alpha subunit [K07198; EC 2.7.11.31]
- PRKAB2 (128969489): 5'-AMP-activated protein kinase, regulatory beta subunit [K07199]
- PRKAB1 (128975673): 5'-AMP-activated protein kinase, regulatory beta subunit [K07199]
- PRKAG3 (128966846): 5'-AMP-activated protein kinase, regulatory gamma subunit [K07200]
- PRKAG2 (128973735): 5'-AMP-activated protein kinase, regulatory gamma subunit [K07200]
- PRKAG1 (128980313): 5'-AMP-activated protein kinase, regulatory gamma subunit [K07200]
- FOXO1 (128968034): forkhead box protein O1 [K07201]
- IKBKB (128978726): inhibitor of nuclear factor kappa-B kinase subunit beta [K07209; EC 2.7.11.10]
- STK11 (128980472): serine/threonine-protein kinase 11 [K07298; EC 2.7.11.1]
- KRAS (128971257): GTPase KRas [K07827]
- NRAS (128978118): GTPase NRas [K07828]
- GABARAPL1 (128971353): GABA(A) receptor-associated protein [K08341]
- GABARAPL2 (128973344): GABA(A) receptor-associated protein [K08341]
- PLK2 (128979176): polo-like kinase 2 [K08861; EC 2.7.11.21]
- PLK3 (128969446): polo-like kinase 3 [K08862; EC 2.7.11.21]
- PLK4 (128975447): polo-like kinase 4 [K08863; EC 2.7.11.21]
- FOXO3 (128976030): forkhead box protein O3 [K09408]
- CCND2 (128980979): G1/S-specific cyclin-D2 [K10151]
- FBXO25 (128968818): F-box protein 25/32 [K10305]
- FBXO32 (128970273): F-box protein 25/32 [K10305]
- RAG1 (128981320): V(D)J recombination-activating protein 1 [K10628; EC 2.3.2.27]
- SETD7 (128975468): [histone H3]-lysine4 N-methyltransferase [K11431; EC 2.1.1.364]
- USP7 (128974555): ubiquitin carboxyl-terminal hydrolase 7 [K11838; EC 3.4.19.12]
- FOXO4 (128972481): forkhead box protein O4 [K12358]
- SGK1 (128979762): serum/glucocorticoid-regulated kinase 1 [K13302; EC 2.7.11.1]
- SGK2 (128975000): serum/glucocorticoid-regulated kinase 2 [K13303; EC 2.7.11.1]
- SGK3 (128977138): serum/glucocorticoid-regulated kinase 3 [K13304; EC 2.7.11.1]
- TGFB2 (128977901): transforming growth factor beta-2 [K13376]
- TGFB3 (128981382): transforming growth factor beta-3 [K13377]
- HOMER2 (128971956): homer [K15010]
- HOMER3 (128978294): homer [K15010]
- HOMER1 (128979484): homer [K15010]
- BNIP3 (128967870): BCL2/adenovirus E1B 19 kDa protein-interacting protein 3 [K15464]
- IRS1 (128970738): insulin receptor substrate 1 [K16172]
- KLF2 (128978333): krueppel-like factor 2 [K17845]
- CCNB2 (128972355): G2/mitotic-specific cyclin-B2 [K21770]
- CCNB3 (128972648): G2/mitotic-specific cyclin-B3 [K21771]
- SMAD3 (128972392): mothers against decapentaplegic homolog 3 [K23605]
